L-lysine biosynthesis via DAP pathway in Parathermosynechococcus lividus PCC 6715

Class: Amino-acid biosynthesis. Proteins placed by automatic annotation (unreviewed entries).

Sub-pathway: (S)-tetrahydrodipicolinate from L-aspartate
Step 1 of 4: aspartate kinase (EC 2.7.2.4). Genes: BRW62_05215 (A0A2D2Q158)
  L-aspartate + ATP = 4-phospho-L-aspartate + ADP [RHEA:23776]
Step 2 of 4: aspartate-semialdehyde dehydrogenase (EC 1.2.1.11). Genes: asd (BRW62_12010, A0A2D2Q473)
  L-aspartate 4-semialdehyde + phosphate + NADP(+) = 4-phospho-L-aspartate + NADPH + H(+) [RHEA:24284]
Step 3 of 4: 4-hydroxy-tetrahydrodipicolinate synthase (EC 4.3.3.7). Genes: dapA (BRW62_03835, A0A2D2Q0J1)
  L-aspartate 4-semialdehyde + pyruvate = (2S,4S)-4-hydroxy-2,3,4,5-tetrahydrodipicolinate + H2O + H(+) [RHEA:34171]
Step 4 of 4: 4-hydroxy-tetrahydrodipicolinate reductase (EC 1.17.1.8). Genes: dapB (BRW62_06530, A0A2D2Q1V7)
  (S)-2,3,4,5-tetrahydrodipicolinate + NAD(+) + H2O = (2S,4S)-4-hydroxy-2,3,4,5-tetrahydrodipicolinate + NADH + H(+) [RHEA:35323]
  (S)-2,3,4,5-tetrahydrodipicolinate + NADP(+) + H2O = (2S,4S)-4-hydroxy-2,3,4,5-tetrahydrodipicolinate + NADPH + H(+) [RHEA:35331]

Sub-pathway: LL-2,6-diaminopimelate from (S)-tetrahydrodipicolinate (aminotransferase route)
Step 1 of 1: LL-diaminopimelate aminotransferase (EC 2.6.1.83). Genes: dapL (BRW62_04915, A0A2D2Q4V8)
  (2S,6S)-2,6-diaminopimelate + 2-oxoglutarate = (S)-2,3,4,5-tetrahydrodipicolinate + L-glutamate + H2O + H(+) [RHEA:23988]

Sub-pathway: DL-2,6-diaminopimelate from LL-2,6-diaminopimelate
Step 1 of 1: diaminopimelate epimerase (EC 5.1.1.7). Genes: dapF (BRW62_05105, A0A2D2Q180)
  (2S,6S)-2,6-diaminopimelate = meso-2,6-diaminopimelate [RHEA:15393]

Sub-pathway: L-lysine from DL-2,6-diaminopimelate
Step 1 of 1: diaminopimelate decarboxylase (EC 4.1.1.20). Genes: lysA (BRW62_01530, A0A2D2PZE9)
  meso-2,6-diaminopimelate + H(+) = L-lysine + CO2 [RHEA:15101]
